Organism: Marchantia polymorpha
Source: MapMan bin assignment (MapMan store resource 538)

Genes assigned to this bin (1):
- mapoly0096s0015

MapMan bin: Lipid metabolism > glycerolipid metabolism > glycerolipid degradation > phospholipase activities > phospholipase A2 activities > phospholipase A2 (pPLA2-I)
Identifier: 5.2.10.2.2.2
Parent bin: Lipid metabolism > glycerolipid metabolism > glycerolipid degradation > phospholipase activities > phospholipase A2 activities
